Pathway: Aminoacyl-tRNA biosynthesis - Enterobacter kobei ENHKU01
KEGG pathway eno00970
Organism: Enterobacter kobei ENHKU01 (Prokaryotes > Bacteria > Enterobacteria > Enterobacter)
Derived from the reference map by orthology, which does not show that the pathway is active here.
Class: Genetic Information Processing > Translation

Reactions:
- L-Tyrosine => L-Tyrosyl-tRNA(Tyr). ATP + L-Tyrosine + tRNA(Tyr) <=> AMP + Diphosphate + L-Tyrosyl-tRNA(Tyr) (R02918, EC 6.1.1.1). Catalysed by tyrosyl-tRNA synthetase: ECENHK_09630.
- L-Alanine => L-Alanyl-tRNA. ATP + L-Alanine + tRNA(Ala) <=> AMP + Diphosphate + L-Alanyl-tRNA (R03038, EC 6.1.1.7). Catalysed by alanyl-tRNA synthetase: alaS (ECENHK_17405).
- L-Arginine => L-Arginyl-tRNA(Arg). ATP + L-Arginine + tRNA(Arg) <=> AMP + Diphosphate + L-Arginyl-tRNA(Arg) (R03646, EC 6.1.1.19). Catalysed by arginyl-tRNA synthetase: argS (ECENHK_13745).
- L-Asparagine => L-Asparaginyl-tRNA(Asn). ATP + L-Asparagine + tRNA(Asn) <=> AMP + Diphosphate + L-Asparaginyl-tRNA(Asn) (R03648, EC 6.1.1.22). Catalysed by asparaginyl-tRNA synthetase: asnC (ECENHK_07740).
- L-Cysteine => L-Cysteinyl-tRNA(Cys). ATP + L-Cysteine + tRNA(Cys) <=> AMP + Diphosphate + L-Cysteinyl-tRNA(Cys) (R03650, EC 6.1.1.16). Catalysed by cysteinyl-tRNA synthetase: cysS (ECENHK_05500).
- L-Glutamine => Glutaminyl-tRNA. ATP + L-Glutamine + tRNA(Gln) <=> AMP + Diphosphate + Glutaminyl-tRNA (R03652, EC 6.1.1.18). Catalysed by glutaminyl-tRNA synthetase: ECENHK_06460.
- Glycine => Glycyl-tRNA(Gly). ATP + Glycine + tRNA(Gly) <=> AMP + Diphosphate + Glycyl-tRNA(Gly) (R03654, EC 6.1.1.14). Catalysed by glycyl-tRNA synthetase alpha chain: glyQ (ECENHK_01005); glycyl-tRNA synthetase beta chain: glyS (ECENHK_01010).
- L-Histidine => L-Histidyl-tRNA(His). ATP + L-Histidine + tRNA(His) <=> AMP + Diphosphate + L-Histidyl-tRNA(His) (R03655, EC 6.1.1.21). Catalysed by histidyl-tRNA synthetase: ECENHK_16425.
- L-Isoleucine => L-Isoleucyl-tRNA(Ile). ATP + L-Isoleucine + tRNA(Ile) <=> AMP + Diphosphate + L-Isoleucyl-tRNA(Ile) (R03656, EC 6.1.1.5). Catalysed by isoleucyl-tRNA synthetase: ileS (ECENHK_03555).
- L-Leucine => L-Leucyl-tRNA. ATP + L-Leucine + tRNA(Leu) <=> AMP + Diphosphate + L-Leucyl-tRNA (R03657, EC 6.1.1.4). Catalysed by leucyl-tRNA synthetase: leuS (ECENHK_06365).
- L-Lysine => L-Lysyl-tRNA. ATP + L-Lysine + tRNA(Lys) <=> AMP + Diphosphate + L-Lysyl-tRNA (R03658, EC 6.1.1.6). Catalysed by lysyl-tRNA synthetase, class II: lysS (ECENHK_18245).
- L-Methionine => L-Methionyl-tRNA. ATP + L-Methionine + tRNA(Met) <=> AMP + Diphosphate + L-Methionyl-tRNA (R03659, EC 6.1.1.10). Catalysed by methionyl-tRNA synthetase: metG (ECENHK_14905).
- L-Methionyl-tRNA + 10-Formyltetrahydrofolate <=> Tetrahydrofolate + N-Formylmethionyl-tRNA (R03940, EC 2.1.2.9). Catalysed by methionyl-tRNA formyltransferase: fmt (ECENHK_20140).
- L-Phenylalanine => L-Phenylalanyl-tRNA(Phe). ATP + L-Phenylalanine + tRNA(Phe) <=> AMP + Diphosphate + L-Phenylalanyl-tRNA(Phe) (R03660, EC 6.1.1.20). Catalysed by phenylalanyl-tRNA synthetase alpha chain: pheS (ECENHK_09165); phenylalanyl-tRNA synthetase beta chain: pheT (ECENHK_09170).
- L-Proline => L-Prolyl-tRNA(Pro). ATP + L-Proline + tRNA(Pro) <=> AMP + Diphosphate + L-Prolyl-tRNA(Pro) (R03661, EC 6.1.1.15). Catalysed by prolyl-tRNA synthetase: ECENHK_04420.
- L-Serine => L-Seryl-tRNA(Ser). ATP + L-Serine + tRNA(Ser) <=> AMP + Diphosphate + L-Seryl-tRNA(Ser) (R03662, EC 6.1.1.11). Catalysed by seryl-tRNA synthetase: ECENHK_07575.
- L-Threonine => L-Threonyl-tRNA(Thr). ATP + L-Threonine + tRNA(Thr) <=> AMP + Diphosphate + L-Threonyl-tRNA(Thr) (R03663, EC 6.1.1.3). Catalysed by threonyl-tRNA synthetase: thrS (ECENHK_09145).
- L-Tryptophan => L-Tryptophanyl-tRNA(Trp). ATP + L-Tryptophan + tRNA(Trp) <=> AMP + Diphosphate + L-Tryptophanyl-tRNA(Trp) (R03664, EC 6.1.1.2). Catalysed by tryptophanyl-tRNA synthetase: ECENHK_02890, ECENHK_20610.
- L-Valine => L-Valyl-tRNA(Val). ATP + L-Valine + tRNA(Val) <=> AMP + Diphosphate + L-Valyl-tRNA(Val) (R03665, EC 6.1.1.9). Catalysed by valyl-tRNA synthetase: valS (ECENHK_19790).
- L-Aspartate => L-Aspartyl-tRNA(Asp). tRNA(Asp) + L-Aspartate + ATP <=> L-Aspartyl-tRNA(Asp) + Diphosphate + AMP (R05577, EC 6.1.1.12). Catalysed by aspartyl-tRNA synthetase: aspS (ECENHK_13705).
- L-Serine => L-Seryl-tRNA(Sec). ATP + L-Serine + tRNA(Sec) <=> AMP + Diphosphate + L-Seryl-tRNA(Sec) (R08218, EC 6.1.1.11). Catalysed by seryl-tRNA synthetase: ECENHK_07575.
- L-Seryl-tRNA(Sec) => L-Selenocysteinyl-tRNA(Sec). L-Seryl-tRNA(Sec) + Selenophosphoric acid <=> L-Selenocysteinyl-tRNA(Sec) + Orthophosphate (R08219, EC 2.9.1.1). Catalysed by L-seryl-tRNA(Ser) seleniumtransferase: ECENHK_02435, ECENHK_00900.

Other genes on the map:
- ECENHK_t22061: tRNA-Ala [K14218]
- ECENHK_t22081: tRNA-Ala [K14218]
- ECENHK_t22191: tRNA-Ala [K14218]
- ECENHK_t22149: tRNA-Ala [K14218]
- ECENHK_t22151: tRNA-Ala [K14218]
- ECENHK_t22089: tRNA-Arg [K14219]
- ECENHK_t22147: tRNA-Arg [K14219]
- ECENHK_t22163: tRNA-Arg [K14219]
- ECENHK_t22165: tRNA-Arg [K14219]
- ECENHK_t22167: tRNA-Arg [K14219]
- ECENHK_t22169: tRNA-Arg [K14219]
- ECENHK_t22201: tRNA-Arg [K14219]
- ECENHK_t22137: tRNA-Asn [K14220]
- ECENHK_t22143: tRNA-Asn [K14220]
- ECENHK_t22139: tRNA-Asn [K14220]
- ECENHK_t22141: tRNA-Asn [K14220]
- ECENHK_t22083: tRNA-Asp [K14221]
- ECENHK_t22085: tRNA-Asp [K14221]
- ECENHK_t22205: tRNA-Asp [K14221]
- ECENHK_t22133: tRNA-Cys [K14222]
- ECENHK_t22091: tRNA-Gln [K14223]
- ECENHK_t22097: tRNA-Gln [K14223]
- ECENHK_t22099: tRNA-Gln [K14223]
- ECENHK_t22093: tRNA-Gln [K14223]
- ECENHK_t22161: tRNA-Glu [K14224]
- ECENHK_t22207: tRNA-Glu [K14224]
- ECENHK_t22189: tRNA-Glu [K14224]
- ECENHK_t22209: tRNA-Glu [K14224]
- ECENHK_t22177: tRNA-Gly [K14225]
- ECENHK_t22065: tRNA-Gly [K14225]
- ECENHK_t22069: tRNA-Gly [K14225]
- ECENHK_t22135: tRNA-Gly [K14225]
- ECENHK_t22067: tRNA-Gly [K14225]
- ECENHK_t22055: tRNA-Gly [K14225]
- ECENHK_t22199: tRNA-His [K14226]
- ECENHK_t22059: tRNA-Ile [K14227]
- ECENHK_t22079: tRNA-Ile [K14227]
- ECENHK_t22193: tRNA-Ile [K14227]
- ECENHK_t22073: tRNA-Leu [K14228]
- ECENHK_t22075: tRNA-Leu [K14228]
- ECENHK_t22197: tRNA-Leu [K14228]
- ECENHK_t22077: tRNA-Leu [K14228]
- ECENHK_t22131: tRNA-Leu [K14228]
- ECENHK_t22185: tRNA-Leu [K14228]
- ECENHK_t22101: tRNA-Leu [K14228]
- ECENHK_t22071: tRNA-Leu [K14228]
- ECENHK_t22105: tRNA-Lys [K14229]
- ECENHK_t22109: tRNA-Lys [K14229]
- ECENHK_t22111: tRNA-Lys [K14229]
- ECENHK_t22113: tRNA-Lys [K14229]
- ECENHK_t22159: tRNA-Lys [K14229]
- ECENHK_t22173: tRNA-Met [K14230]
- ECENHK_t22183: tRNA-Met [K14230]
- ECENHK_t22175: tRNA-Met [K14230]
- ECENHK_t22181: tRNA-Met [K14230]
- ECENHK_t22095: tRNA-Met [K14230]
- ECENHK_t22103: tRNA-Met [K14230]
- ECENHK_t22063: tRNA-Phe [K14231]
- ECENHK_t22179: tRNA-Phe [K14231]
- ECENHK_t22145: tRNA-Pro [K14232]
- ECENHK_t22049: tRNA-Pro [K14232]
- ECENHK_t22195: tRNA-Pro [K14232]
- ECENHK_t22171: tRNA-Ser [K14233]
- ECENHK_t22119: tRNA-Ser [K14233]
- ECENHK_t22121: tRNA-Ser [K14233]
- ECENHK_t22115: tRNA-Ser [K14233]
- ECENHK_t22117: tRNA-Ser [K14233]
- ECENHK_t22057: tRNA-Thr [K14234]
- ECENHK_t22187: tRNA-Thr [K14234]
- ECENHK_t22087: tRNA-Thr [K14234]
- ECENHK_t22051: tRNA-Thr [K14234]
- ECENHK_t22203: tRNA-Trp [K14235]
- ECENHK_t22127: tRNA-Tyr [K14236]
- ECENHK_t22129: tRNA-Tyr [K14236]
- ECENHK_t22053: tRNA-Tyr [K14236]
- ECENHK_t22107: tRNA-Val [K14237]
- ECENHK_t22153: tRNA-Val [K14237]
- ECENHK_t22157: tRNA-Val [K14237]
- ECENHK_t22155: tRNA-Val [K14237]
- ECENHK_t22123: tRNA-Val [K14237]
- ECENHK_t22125: tRNA-Val [K14237]
- ECENHK_t22047: tRNA-Sec [K14238]

Compounds on the reference map, across all species:
L-Glutamate; Glycine; L-Alanine; L-Lysine; L-Aspartate; L-Arginine; L-Glutamine; L-Serine; L-Methionine; L-Tryptophan; L-Phenylalanine; L-Tyrosine; L-Cysteine; Tetrahydrofolate; L-Leucine; L-Histidine; L-Proline; L-Asparagine; L-Valine; L-Threonine; 10-Formyltetrahydrofolate; L-Isoleucine; L-Alanyl-tRNA; O-Phospho-L-serine; L-Lysyl-tRNA; L-Leucyl-tRNA; L-Arginyl-tRNA(Arg); Glutaminyl-tRNA; Glycyl-tRNA(Gly); L-Methionyl-tRNA; L-Seryl-tRNA(Ser); L-Valyl-tRNA(Val); L-Prolyl-tRNA(Pro); L-Tyrosyl-tRNA(Tyr); L-Aspartyl-tRNA(Asp); L-Glutamyl-tRNA(Glu); L-Histidyl-tRNA(His); L-Threonyl-tRNA(Thr); L-Cysteinyl-tRNA(Cys); L-Isoleucyl-tRNA(Ile); N-Formylmethionyl-tRNA; L-Asparaginyl-tRNA(Asn); L-Phenylalanyl-tRNA(Phe); L-Tryptophanyl-tRNA(Trp); L-Glutamyl-tRNA(Gln); L-Aspartyl-tRNA(Asn); L-Seryl-tRNA(Sec); L-Selenocysteinyl-tRNA(Sec); L-Pyrrolysine; O-Phosphoseryl-tRNA(Sec); O-Phosphoseryl-tRNA(Cys); L-Pyrrolysyl-tRNA(Pyl)

Related pathways:
- Alanine, aspartate and glutamate metabolism; Glycine, serine and threonine metabolism; Cysteine and methionine metabolism; Valine, leucine and isoleucine biosynthesis; Lysine biosynthesis; Arginine and proline metabolism; Histidine metabolism; Tryptophan metabolism; Phenylalanine, tyrosine and tryptophan biosynthesis
